# Oxidative phosphorylation - Echinops telfairi (small Madagascar hedgehog)
KEGG pathway etf00190
Organism: Echinops telfairi (small Madagascar hedgehog) (Eukaryotes > Animals > Mammals > other Eutheria)
Projected from a reference pathway through KEGG orthologs, so not all of it need apply to this organism.
Class: Metabolism > Energy metabolism

## Reactions
  Succinate + Quinone => Fumarate + Hydroquinone. Quinone + Succinate <=> Hydroquinone + Fumarate (R02164, EC 1.3.5.1). Catalysed by succinate dehydrogenase (ubiquinone) flavoprotein subunit: SDHA (101640009); succinate dehydrogenase (ubiquinone) iron-sulfur subunit: SDHB (101653242); succinate dehydrogenase (ubiquinone) cytochrome b560 subunit: 101660670, SDHC (101660430); succinate dehydrogenase (ubiquinone) membrane anchor subunit: SDHD (101640820).
  Ubiquinone + NADH + H+ => Ubiquinol + NAD+. Ubiquinone + NADH + H+ + 4 H+ <=> Ubiquinol + NAD+ + 4 H+ (R11945, EC 7.1.1.2). Catalysed by NADH-ubiquinone oxidoreductase chain 1: ND1 (802330); NADH-ubiquinone oxidoreductase chain 2: ND2 (802331); NADH-ubiquinone oxidoreductase chain 3: ND3 (802332); NADH-ubiquinone oxidoreductase chain 4: ND4 (802333); NADH-ubiquinone oxidoreductase chain 4L: ND4L (802334); NADH-ubiquinone oxidoreductase chain 5: ND5 (802335); NADH-ubiquinone oxidoreductase chain 6: ND6 (802336); NADH dehydrogenase (ubiquinone) Fe-S protein 1: NDUFS1 (101644338); NADH dehydrogenase (ubiquinone) Fe-S protein 2: NDUFS2 (101658539); NADH dehydrogenase (ubiquinone) Fe-S protein 3: NDUFS3 (101651179); NADH dehydrogenase (ubiquinone) Fe-S protein 7: NDUFS7 (101640767); NADH dehydrogenase (ubiquinone) Fe-S protein 8: NDUFS8 (101655488); NADH dehydrogenase (ubiquinone) flavoprotein 1: NDUFV1 (101654446); NADH dehydrogenase (ubiquinone) flavoprotein 2: NDUFV2 (101648307).
  Ubiquinone + Succinate <=> Ubiquinol + Fumarate (R13223, EC 1.3.5.1). Catalysed by succinate dehydrogenase (ubiquinone) flavoprotein subunit: SDHA; succinate dehydrogenase (ubiquinone) iron-sulfur subunit: SDHB.

## Other genes on the map
  NDUFS4 (101651054): NADH dehydrogenase [ubiquinone] iron-sulfur protein 4, mitochondrial [K03937]
  NDUFS5 (101643499): NADH dehydrogenase [ubiquinone] iron-sulfur protein 5 [K03938]
  NDUFS6 (101660829): NADH dehydrogenase [ubiquinone] iron-sulfur protein 6, mitochondrial [K03939]
  NDUFV3 (101649115): NADH dehydrogenase [ubiquinone] flavoprotein 3, mitochondrial isoform X2 [K03944]
  NDUFA1 (115871646): NADH dehydrogenase [ubiquinone] 1 alpha subcomplex subunit 1 [K03945]
  NDUFA2 (101652658): NADH dehydrogenase [ubiquinone] 1 alpha subcomplex subunit 2 [K03946]
  105979080: NADH dehydrogenase [ubiquinone] 1 alpha subcomplex subunit 2-like [K03946]
  NDUFA3 (101642634): NADH dehydrogenase [ubiquinone] 1 alpha subcomplex subunit 3 [K03947]
  115871468: cytochrome c oxidase subunit NDUFA4-like [K03948]
  115871615: cytochrome c oxidase subunit NDUFA4-like [K03948]
  115871629: cytochrome c oxidase subunit NDUFA4-like [K03948]
  COXFA4 (101654708): cytochrome c oxidase subunit NDUFA4 [K03948]
  115873240: cytochrome c oxidase subunit NDUFA4-like [K03948]
  COXFA4L2 (101654892): NADH dehydrogenase [ubiquinone] 1 alpha subcomplex subunit 4-like 2 [K03948]
  101660982: NADH dehydrogenase [ubiquinone] 1 alpha subcomplex subunit 5 [K03949]
  101639113: NADH dehydrogenase [ubiquinone] 1 alpha subcomplex subunit 5-like [K03949]
  NDUFA5 (101655451): NADH dehydrogenase [ubiquinone] 1 alpha subcomplex subunit 5 [K03949]
  NDUFA6 (101653317): NADH dehydrogenase [ubiquinone] 1 alpha subcomplex subunit 6 [K03950]
  NDUFA7 (101653949): NADH dehydrogenase [ubiquinone] 1 alpha subcomplex subunit 7 [K03951]
  NDUFA8 (101641344): NADH dehydrogenase [ubiquinone] 1 alpha subcomplex subunit 8 [K03952]
  101657923: LOW QUALITY PROTEIN: NADH dehydrogenase [ubiquinone] 1 alpha subcomplex subunit 9, mitochondrial [K03953]
  101654342: acyl carrier protein, mitochondrial-like [K03955]
  101642903: acyl carrier protein, mitochondrial [K03955]
  101658197: acyl carrier protein, mitochondrial-like [K03955]
  NDUFAB1 (101658798): acyl carrier protein, mitochondrial [K03955]
  NDUFA11 (101644308): NADH dehydrogenase [ubiquinone] 1 alpha subcomplex subunit 11 [K03956]
  115869492: NADH dehydrogenase [ubiquinone] 1 alpha subcomplex subunit 12-like [K11352]
  101660948: NADH dehydrogenase [ubiquinone] 1 alpha subcomplex subunit 12-like [K11352]
  NDUFA12 (101657908): NADH dehydrogenase [ubiquinone] 1 alpha subcomplex subunit 12 [K11352]
  NDUFA13 (101644575): NADH dehydrogenase [ubiquinone] 1 alpha subcomplex subunit 13 [K11353]
  NDUFB1 (115868737): NADH dehydrogenase [ubiquinone] 1 beta subcomplex subunit 1 [K03957]
  115873199: NADH dehydrogenase [ubiquinone] 1 beta subcomplex subunit 1 [K03957]
  115869395: NADH dehydrogenase [ubiquinone] 1 beta subcomplex subunit 1-like [K03957]
  NDUFB2 (101656638): NADH dehydrogenase [ubiquinone] 1 beta subcomplex subunit 2, mitochondrial [K03958]
  115872092: NADH dehydrogenase [ubiquinone] 1 beta subcomplex subunit 3-like [K03959]
  NDUFB3 (115872006): NADH dehydrogenase [ubiquinone] 1 beta subcomplex subunit 3 [K03959]
  NDUFB4 (101654519): NADH dehydrogenase [ubiquinone] 1 beta subcomplex subunit 4 [K03960]
  NDUFB5 (101643828): NADH dehydrogenase [ubiquinone] 1 beta subcomplex subunit 5, mitochondrial [K03961]
  NDUFB6 (101640401): NADH dehydrogenase [ubiquinone] 1 beta subcomplex subunit 6 [K03962]
  NDUFB7 (101643885): NADH dehydrogenase [ubiquinone] 1 beta subcomplex subunit 7 [K03963]
  101647046: NADH dehydrogenase [ubiquinone] 1 beta subcomplex subunit 7-like [K03963]
  NDUFB8 (101664420): NADH dehydrogenase [ubiquinone] 1 beta subcomplex subunit 8, mitochondrial [K03964]
  NDUFB9 (101654859): NADH dehydrogenase [ubiquinone] 1 beta subcomplex subunit 9 [K03965]
  NDUFB10 (101658030): NADH dehydrogenase [ubiquinone] 1 beta subcomplex subunit 10 [K03966]
  NDUFB11 (101649968): NADH dehydrogenase [ubiquinone] 1 beta subcomplex subunit 11, mitochondrial [K11351]
  101657196: NADH dehydrogenase [ubiquinone] 1 subunit C1, mitochondrial [K03967]
  NDUFC1 (101649217): NADH dehydrogenase [ubiquinone] 1 subunit C1, mitochondrial [K03967]
  101647009: NADH dehydrogenase [ubiquinone] 1 subunit C2 [K03968]
  101644773: cytochrome b-c1 complex subunit Rieske, mitochondrial [K00411; EC 7.1.1.8]
  CYTB (802338): cytochrome b [K00412]
  101641779: cytochrome c1, heme protein, mitochondrial [K00413]
  101639006: cytochrome b-c1 complex subunit 1, mitochondrial [K00414]
  101658800: cytochrome b-c1 complex subunit 2, mitochondrial [K00415]
  101641378: cytochrome b-c1 complex subunit 6, mitochondrial [K00416]
  101660663: cytochrome b-c1 complex subunit 7-like [K00417]
  101655377: cytochrome b-c1 complex subunit 7 [K00417]
  115870168: cytochrome b-c1 complex subunit 7-like [K00417]
  101655167: cytochrome b-c1 complex subunit 8 [K00418]
  101649136: cytochrome b-c1 complex subunit 9 [K00419]
  101647848: cytochrome b-c1 complex subunit 10-like [K00420]
  101646763: cytochrome b-c1 complex subunit 10 [K00420]
  101641433: cytochrome b-c1 complex subunit 10-like [K00420]
  101651740: protoheme IX farnesyltransferase, mitochondrial isoform X2 [K02257; EC 2.5.1.141]
  COX3 (802329): cytochrome c oxidase subunit III [K02262]
  COX1 (802327): cytochrome c oxidase subunit I [K02256; EC 7.1.1.9]
  COX2 (802328): cytochrome c oxidase subunit II [K02261]
  101662244: cytochrome c oxidase subunit 4 isoform 1, mitochondrial [K02263]
  101644516: cytochrome c oxidase subunit 4 isoform 2, mitochondrial [K02263]
  101663125: cytochrome c oxidase subunit 5A, mitochondrial [K02264]
  105979674: cytochrome c oxidase subunit 5A, mitochondrial [K02264]
  101645126: cytochrome c oxidase subunit 5B, mitochondrial-like [K02265]
  101657136: cytochrome c oxidase subunit 5B, mitochondrial-like [K02265]
  101641935: cytochrome c oxidase subunit 5B, mitochondrial [K02265]
  105979995: cytochrome c oxidase subunit 5B, mitochondrial [K02265]
  101656692: cytochrome c oxidase subunit 6A2, mitochondrial [K02266]
  101660222: LOW QUALITY PROTEIN: cytochrome c oxidase subunit 6A1, mitochondrial [K02266]
  101640324: cytochrome c oxidase subunit 6B1-like [K02267]
  101654913: cytochrome c oxidase subunit 6B1-like [K02267]
  101649535: cytochrome c oxidase subunit 6B1-like [K02267]
  115868703: cytochrome c oxidase subunit 6B1-like [K02267]
  101655402: cytochrome c oxidase subunit 6B2 [K02267]
  101657672: cytochrome c oxidase subunit 6B1 [K02267]
  115869234: cytochrome c oxidase subunit 6B1-like [K02267]
  115868698: cytochrome c oxidase subunit 6C isoform X2 [K02268]
  115871260: cytochrome c oxidase subunit 7A2, mitochondrial-like [K02270]
  101652550: cytochrome c oxidase subunit 7A2, mitochondrial [K02270]
  115871755: cytochrome c oxidase subunit 7A1, mitochondrial [K02270]
  101663987: cytochrome c oxidase subunit 7A1, mitochondrial [K02270]
  COX7A2L (101651542): cytochrome c oxidase subunit 7A-related protein, mitochondrial [K02270]
  115868983: cytochrome c oxidase subunit 7A2, mitochondrial-like [K02270]
  101655666: cytochrome c oxidase subunit 7B2, mitochondrial [K02271]
  101650318: cytochrome c oxidase subunit 7B, mitochondrial [K02271]
  115871644: cytochrome c oxidase subunit 7C, mitochondrial-like [K02272]
  115872385: cytochrome c oxidase subunit 7C, mitochondrial-like [K02272]
  123522755: cytochrome c oxidase subunit 7C, mitochondrial-like [K02272]
  115873769: cytochrome c oxidase subunit 7C, mitochondrial [K02272]
  115868264: cytochrome c oxidase subunit 7C, mitochondrial-like [K02272]
  115868682: cytochrome c oxidase subunit 7C, mitochondrial-like [K02272]
  115869232: cytochrome c oxidase subunit 7C, mitochondrial-like [K02272]
  115872049: cytochrome c oxidase subunit 8A, mitochondrial-like [K02273]
  115872554: cytochrome c oxidase subunit 8A, mitochondrial-like [K02273]
  115872007: cytochrome c oxidase subunit 8A, mitochondrial [K02273]
  101656700: cytochrome c oxidase assembly protein COX11, mitochondrial [K02258]
  COX15 (101640462): cytochrome c oxidase assembly protein COX15 homolog [K02259; EC 1.17.99.9]
  101658373: cytochrome c oxidase copper chaperone [K02260]
  101661288: cytochrome c [K08738]
  101650600: cytochrome c [K08738]
  ATP5F1A (101647414): ATP synthase subunit alpha, mitochondrial [K02132]
  ATP5F1B (101659808): ATP synthase subunit beta, mitochondrial [K02133; EC 7.1.2.2]
  101648654: ATP synthase subunit gamma, mitochondrial-like [K02136]
  ATP5F1C (101640525): ATP synthase subunit gamma, mitochondrial [K02136]
  101641389: ATP synthase subunit delta, mitochondrial [K02134]
  101650207: ATP synthase subunit delta, mitochondrial-like [K02134]
  ATP5F1E (115871972): ATP synthase subunit epsilon, mitochondrial [K02135]
  115868774: LOW QUALITY PROTEIN: ATP synthase subunit epsilon, mitochondrial-like [K02135]
  101640972: ATP synthase subunit O, mitochondrial-like [K02137]
  ATP5PO (101661561): ATP synthase subunit O, mitochondrial [K02137]
  ATP6 (802337): ATP synthase F0 subunit 6 [K02126]
  101649586: ATP synthase F(0) complex subunit B1, mitochondrial-like [K02127]
  ATP5PB (101662086): ATP synthase F(0) complex subunit B1, mitochondrial [K02127]
  101642029: ATP synthase F(0) complex subunit C1, mitochondrial-like [K02128]
  101638576: ATP synthase F(0) complex subunit C2, mitochondrial-like [K02128]
  105979491: ATP synthase F(0) complex subunit C2, mitochondrial-like [K02128]
  ATP5MC3 (101657495): ATP synthase F(0) complex subunit C3, mitochondrial [K02128]
  105979765: LOW QUALITY PROTEIN: ATP synthase F(0) complex subunit C3, mitochondrial-like [K02128]
  101651440: ATP synthase F(0) complex subunit C3, mitochondrial-like [K02128]
  ATP5MC1 (101654301): ATP synthase F(0) complex subunit C1, mitochondrial [K02128]
  ATP5MC2 (101660847): ATP synthase F(0) complex subunit C2, mitochondrial isoform X1 [K02128]
  105979066: LOW QUALITY PROTEIN: ATP synthase F(0) complex subunit C3, mitochondrial-like [K02128]
  101658560: ATP synthase subunit d, mitochondrial-like [K02138]
  ATP5PD (101663222): ATP synthase subunit d, mitochondrial [K02138]
  101648762: ATP synthase subunit d, mitochondrial-like [K02138]
  101643680: ATP synthase subunit d, mitochondrial-like isoform X1 [K02138]
  101644446: ATP synthase subunit f, mitochondrial-like isoform X2 [K02130]
  101661357: ATP synthase subunit f, mitochondrial-like [K02130]
  ATP5MF (123521096): ATP synthase subunit f, mitochondrial [K02130]
  101659834: ATP synthase subunit g, mitochondrial-like [K02140]
  115872591: ATP synthase subunit g, mitochondrial-like [K02140]
  101638664: ATP synthase subunit g, mitochondrial-like [K02140]
  115870163: ATP synthase subunit g, mitochondrial-like [K02140]
  105978315: ATP synthase subunit g, mitochondrial-like [K02140]
  ATP5MG (101655914): ATP synthase subunit g, mitochondrial [K02140]
  101638903: ATP synthase subunit g, mitochondrial-like [K02140]
  123521252: ATP synthase subunit g, mitochondrial-like [K02140]
  101653269: ATP synthase-coupling factor 6, mitochondrial-like [K02131]
  ATP5PF (101655801): ATP synthase-coupling factor 6, mitochondrial isoform X1 [K02131]
  101638485: ATP synthase-coupling factor 6, mitochondrial-like [K02131]
  ATP8 (802326): ATP synthase F0 subunit 8 [K02125]
  ATP6V1A (101649727): V-type proton ATPase catalytic subunit A [K02145; EC 7.1.2.2]
  ATP6V1B1 (101654319): LOW QUALITY PROTEIN: V-type proton ATPase subunit B, kidney isoform [K02147]
  ATP6V1B2 (101646801): V-type proton ATPase subunit B, brain isoform [K02147]
  ATP6V1C1 (101640424): V-type proton ATPase subunit C 1 [K02148]
  ATP6V1C2 (101645441): V-type proton ATPase subunit C 2 isoform X3 [K02148]
  ATP6V1D (101648922): V-type proton ATPase subunit D [K02149]
  ATP6V1E1 (101655573): V-type proton ATPase subunit E 1 [K02150]
  ATP6V1E2 (101645375): V-type proton ATPase subunit E 2 isoform X1 [K02150]
  101655427: V-type proton ATPase subunit F-like [K02151]
  ATP6V1F (101663630): V-type proton ATPase subunit F [K02151]
  101638768: V-type proton ATPase subunit G 1-like [K02152]
  ATP6V1G2 (101653266): V-type proton ATPase subunit G 2 [K02152]
  ATP6V1G1 (101645980): V-type proton ATPase subunit G 1 [K02152]
  ATP6V1G3 (101655832): V-type proton ATPase subunit G 3 [K02152]
  ATP6V1H (101660096): V-type proton ATPase subunit H isoform X1 [K02144]
  ATP6V0A2 (101642891): V-type proton ATPase 116 kDa subunit a2 [K02154]
  ATP6V0A1 (101661946): V-type proton ATPase 116 kDa subunit a1 [K02154]
  TCIRG1 (101655807): V-type proton ATPase 116 kDa subunit a3 [K02154]
  ATP6V0A4 (101663969): V-type proton ATPase 116 kDa subunit a [K02154]
  101652929: V-type proton ATPase 16 kDa proteolipid subunit-like [K02155]
  101637885: V-type proton ATPase 16 kDa proteolipid subunit [K02155]
  ATP6V0B (101639603): V-type proton ATPase 21 kDa proteolipid subunit [K03661]
  ATP6V0D2 (101660301): V-type proton ATPase subunit d 2 [K02146]
  ATP6V0D1 (101638374): V-type proton ATPase subunit d 1 [K02146]
  115869976: V-type proton ATPase subunit e 1-like [K02153]
  ATP6V0E2 (101646098): V-type proton ATPase subunit e 2 [K02153]
  ATP6AP1 (101649798): V-type proton ATPase subunit S1 [K03662]
  ATP4A (101656652): potassium-transporting ATPase alpha chain 1 [K01542; EC 7.2.2.19]
  ATP4B (101645840): potassium-transporting ATPase subunit beta [K01543; EC 7.2.2.19]
  101662203: potassium-transporting ATPase alpha chain 2 [K01544; EC 7.2.2.19]
  101663158: potassium-transporting ATPase alpha chain 2-like [K01544; EC 7.2.2.19]
  101664088: potassium-transporting ATPase alpha chain 2-like [K01544; EC 7.2.2.19]
  PPA1 (101662008): inorganic pyrophosphatase [K01507; EC 3.6.1.1]
  PPA2 (101639002): inorganic pyrophosphatase 2, mitochondrial [K01507; EC 3.6.1.1]
  LHPP (101641499): phospholysine phosphohistidine inorganic pyrophosphate phosphatase isoform X1 [K11725; EC 3.6.1.1, 3.1.3.-]

## Compounds on the reference map, across all species
H2O; ATP; NAD+; NADH; Oxygen; ADP; Orthophosphate; Diphosphate; Succinate; H+; Fumarate; Triphosphate

## Modules complete in this genome
  NADH:ubiquinone oxidoreductase, mitochondria (M00142)
  NADH dehydrogenase (ubiquinone) Fe-S protein/flavoprotein complex, mitochondria (M00143)
  NADH dehydrogenase (ubiquinone) 1 beta subcomplex (M00147)
  Succinate dehydrogenase (ubiquinone) (M00148)
  Cytochrome bc1 complex respiratory unit (M00151)
  Cytochrome bc1 complex (M00152)
  Cytochrome c oxidase (M00154)
  V-type ATPase, eukaryotes (M00160)
